# Protein homeostasis > ubiquitin-proteasome system > N-degron pathways > Pro/N-degron pathway > GID ubiquitination complex > ubiquitin-conjugating component GID3

Organism: Beta vulgaris subsp. vulgaris
Source: MapMan bin assignment (MapMan store resource 534)

Genes assigned to this bin (3):
- bv5_100330_mzus
- bv5_116640_wfig
- bv1_004410_iamy

Identifier: 19.2.1.3.1.3
Parent bin: Protein homeostasis > ubiquitin-proteasome system > N-degron pathways > Pro/N-degron pathway > GID ubiquitination complex
